Coenzyme A biosynthesis in Lactobacillus ultunensis DSM 16047

Class: Cofactor biosynthesis. Proteins placed by automatic annotation (unreviewed entries).

Sub-pathway: CoA from (R)-pantothenate
Step 1 of 5: pantothenate kinase (EC 2.7.1.33). Genes: coaA (HMPREF0548_1661, C2EPR5)
  (R)-pantothenate + ATP = (R)-4'-phosphopantothenate + ADP + H(+) [RHEA:16373]
Step 3 of 5: phosphopantothenoylcysteine decarboxylase (EC 4.1.1.36); phosphopantothenate--cysteine ligase (CTP) (EC 6.3.2.5). Genes: coaBC (HMPREF0548_0986, C2EMU0)
  N-[(R)-4-phosphopantothenoyl]-L-cysteine + H(+) = (R)-4'-phosphopantetheine + CO2 [RHEA:16793]
  (R)-4'-phosphopantothenate + L-cysteine + CTP = N-[(R)-4-phosphopantothenoyl]-L-cysteine + CMP + diphosphate + H(+) [RHEA:19397]
Step 4 of 5: pantetheine-phosphate adenylyltransferase (EC 2.7.7.3). Genes: coaD (HMPREF0548_0889, C2EMJ3)
  (R)-4'-phosphopantetheine + ATP + H(+) = 3'-dephospho-CoA + diphosphate [RHEA:19801]
Step 5 of 5: dephospho-CoA kinase (EC 2.7.1.24). Genes: coaE (HMPREF0548_0358, C2EL12)
  3'-dephospho-CoA + ATP = ADP + CoA + H(+) [RHEA:18245]
